Organism: Sagittarius serpentarius. Proteins placed by automatic annotation (unreviewed entries).

Sub-pathway: isopentenyl diphosphate from (R)-mevalonate
Step 1 of 3: mevalonate kinase (EC 2.7.1.36). Genes: Mvk (SAGSER_R05461, A0A7L2I0Q4)
  (R)-mevalonate + ATP = (R)-5-phosphomevalonate + ADP + H(+) [RHEA:17065]

Not placed at a step:
Other members. Genes: Pmvk (SAGSER_R09405, A0A7L2HQ48)

Pathway: isopentenyl diphosphate biosynthesis via mevalonate pathway (isoprenoid biosynthesis) in Sagittarius serpentarius.
